Cysteine biosynthesis in Polaromonas JS666

Genome GCF_000013865.1 (Betaproteobacteria); 6 of 8 orthologous groups present.

- CysN, Sulfate adenylyltransferase large subunit (COG2895; EC 2.7.7.4): BPRO_RS11610 (WP_011483256.1, 438 aa)
- CysH, Phosphoadenylyl sulfate (PAPS) reductase (COG0175; EC 1.8.4.8): BPRO_RS11615 (WP_011483257.1, 318 aa), BPRO_RS11620 (WP_011483258.1, 261 aa), BPRO_RS25225 (WP_011485896.1, 632 aa), BPRO_RS26705 (WP_011486172.1, 608 aa), BPRO_RS27125 (WP_011486261.1, 404 aa)
- CysJ, Sulfite reductase alpha subunit (flavoprotein) (COG0369; EC 1.8.1.2): BPRO_RS14870 (WP_011483894.1, 163 aa)
- CysI, Sulfite reductase beta subunit (hemoprotein) (COG0155; EC 1.8.1.2): BPRO_RS11630 (WP_011483260.1, 608 aa)
- CysE, Serine acetyltransferase (COG1045; EC 2.3.1.30): BPRO_RS09370 (WP_011482814.1, 191 aa), BPRO_RS16455 (WP_011484200.1, 259 aa)
- CysK, Cysteine synthase (COG0031; EC 2.5.1.47): BPRO_RS14085 (WP_011483743.1, 332 aa), BPRO_RS16790 (WP_011484264.1, 324 aa), BPRO_RS18585 (WP_011484617.1, 300 aa)
Not found in this genome: MET3 (COG2046), CysC (COG0529)
